# Protein modification > targeting peptide maturation > endomembrane system > gamma secretase complex > component PEN2

Organism: Acer truncatum
Source: MapMan bin assignment (PLAZA 5.0)

Genes assigned to this bin (1):
- Atru.chr4.901

Identifier: 18.11.1.5.3
Parent bin: Protein modification > targeting peptide maturation > endomembrane system > gamma secretase complex
